Organism: Pisum sativum
Source: MapMan bin assignment (PLAZA 5.0)

Phytochrome photoreceptor (2):
Psat6g156640, Psat1g161560

PHY-A translocation regulator (1):
Psat3g137360

Substrate adaptor module of CUL4-DDB1 ubiquitin ligase complex (3):
Psat2g025120, Psat2g185080, Psat4g159720

Substrate adaptor of phytochrome signalling SCF ubiquitin ligase (1):
Psat3g022200

Substrate adaptor of phytochrome signalling SCF ubiquitin ligase (2):
Psat0s1809g0080, Psat1g188160

Transcriptional regulator (3):
Psat3g053840, Psat6g064800, Psat6g155920

Phytochrome-mediated agravitropism (1):
Psat5g162600

MapMan bin: External stimuli response > light > red/far red light
Identifier: 26.1.1
Parent bin: External stimuli response > light
Child terms with annotated genes: External stimuli response > light > red/far red light > phytochrome photoreceptor (PHY) (2); External stimuli response > light > red/far red light > PHY-A translocation regulator (FHY1/FHL) (1); External stimuli response > light > red/far red light > substrate adaptor module of CUL4-DDB1 ubiquitin ligase complex (3); External stimuli response > light > red/far red light > substrate adaptor of  phytochrome signalling SCF ubiquitin ligase (EID1) (1); External stimuli response > light > red/far red light > substrate adaptor of phytochrome signalling SCF ubiquitin ligase (AFR) (2); External stimuli response > light > red/far red light > transcriptional regulator (PIF) (3); External stimuli response > light > red/far red light > phytochrome-mediated agravitropism (1)
